Target: Cfap298
Organism: Mus musculus (translated from human by orthology)
Evidence: text mining, prediction, high-throughput screens or automatic expansion of pathway diagrams; not curated as such by hand
Identifier: Q8BL95
Protein name: Cilia- and flagella-associated protein 298

Text-mined or predicted regulation:
Fyn (Tyrosine-protein kinase Fyn) acts on Cfap298 [NetworKIN; PMID 17570479]
Transcription factors without a cited paper, each regulates transcription of Cfap298: Ctcf, E2f4, Egr1, Esr1, Ets1, Hnf4a, Prdm14, Tfap2c, Znf263 [PAZAR, DoRothEA confidence D]; Stat1 [HOCOMOCO, PAZAR, DoRothEA confidence C]